Pathway: Thiamine metabolism - Caulobacter vibrioides NA1000
KEGG pathway ccs00730
Organism: Caulobacter vibrioides NA1000 (Prokaryotes > Bacteria > Alphaproteobacteria > Caulobacter)
The steps and any description are KEGG's general ones. This genome's genes are matched to them by orthology.
Class: Metabolism > Metabolism of cofactors and vitamins

Thiamine biosynthesis, prokaryotes, AIR (+ DXP/glycine) => TMP/TPP (module M00895, partly present):
1. Sulfur-carrier protein => Adenylyl-[sulfur-carrier protein]. Reaction R07459. No gene is listed for this step.
2. Adenylyl-[sulfur-carrier protein] => Thiocarboxy-[sulfur-carrier protein]. Reaction R07461. No gene is listed for this step.
3. New starting compound: Glycine => Iminoglycine. Glycine + Oxygen <=> Iminoglycine + Hydrogen peroxide (R07463, EC 1.4.3.19). Catalysed by glycine oxidase: CCNA_02414.
4. 1-Deoxy-D-xylulose 5-phosphate + Iminoglycine + Thiocarboxy-[sulfur-carrier protein] => 2-[(2R,5Z)-2-Carboxy-4-methylthiazol-5(2H)-ylidene]ethyl phosphate. 1-Deoxy-D-xylulose 5-phosphate + Iminoglycine + Thiocarboxy-[sulfur-carrier protein] <=> 2-[(2R,5Z)-2-Carboxy-4-methylthiazol-5(2H)-ylidene]ethyl phosphate + Sulfur-carrier protein + 2 H2O (R10247, EC 2.8.1.10). Catalysed by thiazole synthase: thiG (CCNA_01957).
5. 2-[(2R,5Z)-2-Carboxy-4-methylthiazol-5(2H)-ylidene]ethyl phosphate => 2-(2-Carboxy-4-methylthiazol-5-yl)ethyl phosphate. Reaction R09977. No gene is listed for this step.
6. New starting compound: Aminoimidazole ribotide => 4-Amino-2-methyl-5-(phosphooxymethyl)pyrimidine. Aminoimidazole ribotide + S-Adenosyl-L-methionine <=> 4-Amino-2-methyl-5-(phosphooxymethyl)pyrimidine + 5'-Deoxyadenosine + L-Methionine + Formate + CO (R03472, EC 4.1.99.17). Catalysed by phosphomethylpyrimidine synthase: thiC (CCNA_02109).
7. 4-Amino-2-methyl-5-(phosphooxymethyl)pyrimidine => 4-Amino-5-hydroxymethyl-2-methylpyrimidine diphosphate. ATP + 4-Amino-2-methyl-5-(phosphooxymethyl)pyrimidine <=> ADP + 4-Amino-5-hydroxymethyl-2-methylpyrimidine diphosphate (R04509, EC 2.7.4.7). Catalysed by hydroxymethylpyrimidine/phosphomethylpyrimidine kinase: CCNA_03331.
8. 4-Amino-5-hydroxymethyl-2-methylpyrimidine diphosphate + 2-(2-Carboxy-4-methylthiazol-5-yl)ethyl phosphate => Thiamin monophosphate. 4-Amino-5-hydroxymethyl-2-methylpyrimidine diphosphate + 2-(2-Carboxy-4-methylthiazol-5-yl)ethyl phosphate <=> Thiamin monophosphate + Diphosphate + CO2 (R10712, EC 2.5.1.3). Catalysed by thiamine-phosphate pyrophosphorylase: CCNA_03373, CCNA_03862.
9. Thiamin monophosphate => Thiamin diphosphate. ATP + Thiamin monophosphate <=> ADP + Thiamin diphosphate (R00617, EC 2.7.4.16). Catalysed by thiamine-monophosphate kinase: CCNA_01423.

Thiamine salvage pathway, HMP/HET => TMP (module M00899, partly present):
1. 5-(2-Hydroxyethyl)-4-methylthiazole => 4-Methyl-5-(2-phosphooxyethyl)thiazole. Reaction R04448. No gene is listed for this step.
2. New starting compound: 4-Amino-5-hydroxymethyl-2-methylpyrimidine => 4-Amino-2-methyl-5-(phosphooxymethyl)pyrimidine. ATP + 4-Amino-5-hydroxymethyl-2-methylpyrimidine <=> ADP + 4-Amino-2-methyl-5-(phosphooxymethyl)pyrimidine (R03471, EC 2.7.1.49). Catalysed by hydroxymethylpyrimidine/phosphomethylpyrimidine kinase: CCNA_03331.
3. 4-Amino-2-methyl-5-(phosphooxymethyl)pyrimidine => 4-Amino-5-hydroxymethyl-2-methylpyrimidine diphosphate. Reaction R04509 (CCNA_03331), as in step 7 of module M00895.
4. 4-Amino-5-hydroxymethyl-2-methylpyrimidine diphosphate + 4-Methyl-5-(2-phosphooxyethyl)thiazole => Thiamin monophosphate. 4-Amino-5-hydroxymethyl-2-methylpyrimidine diphosphate + 4-Methyl-5-(2-phosphooxyethyl)thiazole <=> Diphosphate + Thiamin monophosphate (R03223, EC 2.5.1.3). Catalysed by thiamine-phosphate pyrophosphorylase: CCNA_03373, CCNA_03862.

Further reactions:
- Thiamin diphosphate => Thiamin triphosphate. Thiamin diphosphate + ADP <=> Thiamin triphosphate + AMP (R11319, EC 2.7.4.3). Catalysed by adenylate kinase: adk (CCNA_01327).
- D-Glyceraldehyde 3-phosphate + Pyruvate => 1-Deoxy-D-xylulose 5-phosphate. Pyruvate + D-Glyceraldehyde 3-phosphate <=> 1-Deoxy-D-xylulose 5-phosphate + CO2 (R05636, EC 2.2.1.7). Catalysed by 1-deoxy-D-xylulose-5-phosphate synthase: dxs (CCNA_02149).
- [Enzyme]-cysteine + L-Cysteine => [Enzyme]-S-sulfanylcysteine. [Enzyme]-cysteine + L-Cysteine <=> [Enzyme]-S-sulfanylcysteine + L-Alanine (R07460, EC 2.8.1.7). Catalysed by cysteine desulfurase: CCNA_01941.
